stress > biotic
Chlamydomonas reinhardtii, MapMan bin assignment (MapMan 3, JGI v5.5)

Identifier: 20.1
Parent bin: stress
Child terms with annotated genes: stress > biotic > PR-proteins (1); stress > biotic > PR-proteins;stress (1); stress > biotic > regulation of transcription (1); stress > biotic > respiratory burst (2); stress > biotic > signalling (1)

Genes assigned to this bin (2):
- CHLRE_16g664050v5 (uncharacterized protein)
- CHLRE_17g697350v5 (uncharacterized protein)

Further genes annotated to more specific terms (6):
CHLRE_14g621351v5, CHLRE_01g021450v5, CHLRE_03g188400v5, CHLRE_11g467672v5, CHLRE_08g364300v5, CHLRE_03g188300v5
